Coenzyme A biosynthesis in 'Nostoc azollae' 0708

Class: Cofactor biosynthesis. Proteins placed by automatic annotation (unreviewed entries).

Sub-pathway: CoA from (R)-pantothenate
Step 1 of 5: pantothenate kinase (EC 2.7.1.33). Genes: coaX (Aazo_1164, D7E363)
  (R)-pantothenate + ATP = (R)-4'-phosphopantothenate + ADP + H(+) [RHEA:16373]
Step 3 of 5: phosphopantothenoylcysteine decarboxylase (EC 4.1.1.36); phosphopantothenate--cysteine ligase (CTP) (EC 6.3.2.5). Genes: coaBC (Aazo_2496, D7DYR8)
  N-[(R)-4-phosphopantothenoyl]-L-cysteine + H(+) = (R)-4'-phosphopantetheine + CO2 [RHEA:16793]
  (R)-4'-phosphopantothenate + L-cysteine + CTP = N-[(R)-4-phosphopantothenoyl]-L-cysteine + CMP + diphosphate + H(+) [RHEA:19397]
Step 4 of 5: pantetheine-phosphate adenylyltransferase (EC 2.7.7.3). Genes: coaD (Aazo_0903, D7E229)
  (R)-4'-phosphopantetheine + ATP + H(+) = 3'-dephospho-CoA + diphosphate [RHEA:19801]
Step 5 of 5: dephospho-CoA kinase (EC 2.7.1.24). Genes: coaE (Aazo_3459, D7E317)
  3'-dephospho-CoA + ATP = ADP + CoA + H(+) [RHEA:18245]
